A KEGG organism pathway
Organism: Pseudonocardia petroleophila (Prokaryotes > Bacteria > Actinomycetota > Pseudonocardia)
Genes are placed on KEGG's reference pathway by orthology. The organism may not use every step.

Reaction sequence 1 (genes listed for only part of it)
1. L-Tryptophan => L-Formylkynurenine. L-Tryptophan + Oxygen <=> L-Formylkynurenine (R00678, EC 1.13.11.11). Catalysed by tryptophan 2,3-dioxygenase: H6H00_21710.
2. L-Formylkynurenine => L-Kynurenine. Reaction R01959. No gene is listed for this step.
3. L-Kynurenine => 3-Hydroxy-L-kynurenine. Reaction R01960. No gene is listed for this step.
4. 3-Hydroxy-L-kynurenine => 3-Hydroxyanthranilate. 3-Hydroxy-L-kynurenine + H2O <=> 3-Hydroxyanthranilate + L-Alanine (R02668, EC 3.7.1.3). Catalysed by kynureninase: H6H00_21705.
5. 3-Hydroxyanthranilate => 2-Amino-3-carboxymuconate semialdehyde. Reaction R02665. No gene is listed for this step.
6. 2-Amino-3-carboxymuconate semialdehyde => 2-Aminomuconate semialdehyde. 2-Amino-3-carboxymuconate semialdehyde <=> 2-Aminomuconate semialdehyde + CO2 (R04323, EC 4.1.1.45). Catalysed by aminocarboxymuconate-semialdehyde decarboxylase: H6H00_20670, H6H00_24715.
7. 2-Aminomuconate semialdehyde => 2-Aminomuconate. 2-Aminomuconate semialdehyde + NAD+ + H2O <=> 2-Aminomuconate + H+ + NADH (R03889, EC 1.2.1.32). Catalysed by aminomuconate-semialdehyde/2-hydroxymuconate-6-semialdehyde dehydrogenase: H6H00_29930.

Further reactions
5-Hydroxy-L-tryptophan => Serotonin. 5-Hydroxy-L-tryptophan <=> Serotonin + CO2 (R02701, EC 4.1.1.28). Catalysed by aromatic-L-amino-acid/L-tryptophan decarboxylase: H6H00_21875.
L-Tryptophan => Tryptamine. L-Tryptophan <=> Tryptamine + CO2 (R00685, EC 4.1.1.105, 4.1.1.28). Catalysed by aromatic-L-amino-acid/L-tryptophan decarboxylase: H6H00_21875.
Anthranilate => 3-Hydroxyanthranilate. Anthranilate + FADH2 + Oxygen <=> 3-Hydroxyanthranilate + FAD + H2O (R09517, EC 1.14.14.8). Catalysed by anthranilate 3-monooxygenase (FAD) / 4-hydroxyphenylacetate 3-monooxygenase: hpaB (H6H00_18695).
3-Hydroxyanthranilate => Cinnavalininate. 2 3-Hydroxyanthranilate + 4 Oxygen <=> Cinnavalininate + 2 Superoxide + 2 Hydrogen peroxide + 2 H+ (R02670, EC 1.11.1.21, 1.11.1.6). Catalysed by catalase: H6H00_06570; catalase-peroxidase: katG (H6H00_08170).
Indole-3-acetaldehyde => Indole-3-acetate. Indole-3-acetaldehyde + NAD+ + H2O <=> Indole-3-acetate + NADH + H+ (R02678, EC 1.2.1.3). Catalysed by aldehyde dehydrogenase (NAD+): H6H00_29260, H6H00_29470, H6H00_00680, H6H00_12865, H6H00_15225, H6H00_18350, H6H00_19275.
(Indol-3-yl)acetamide => Indole-3-acetate. (Indol-3-yl)acetamide + H2O <=> Indole-3-acetate + Ammonia (R03096, EC 3.5.1.4). Catalysed by amidase: H6H00_02265, H6H00_02610, H6H00_07480, H6H00_08215, H6H00_15170, amiE (H6H00_26190).
3-Indoleacetonitrile => (Indol-3-yl)acetamide. (Indol-3-yl)acetamide <=> 3-Indoleacetonitrile + H2O (R04020, EC 4.2.1.84). Catalysed by nitrile hydratase subunit alpha: nthA (H6H00_02620), H6H00_04905, nthA (H6H00_22255); nitrile hydratase subunit beta: nthB (H6H00_02615).
L-Formylkynurenine => Formylanthranilate. L-Formylkynurenine + H2O <=> Formylanthranilate + L-Alanine (R03936, EC 3.7.1.3). Catalysed by kynureninase: H6H00_21705.
L-Kynurenine => Anthranilate. L-Kynurenine + H2O <=> Anthranilate + L-Alanine (R00987, EC 3.7.1.3). Catalysed by kynureninase: H6H00_21705.
2-Oxoadipate => Glutaryl-CoA. 2-Oxoadipate + CoA + NAD+ <=> Glutaryl-CoA + CO2 + NADH + H+ (R01933, EC 1.2.1.-). Catalysed by dihydrolipoyl dehydrogenase: lpdA (H6H00_14460), lpdA (H6H00_17645).
Glutaryl-CoA => Crotonoyl-CoA. Glutaryl-CoA + Electron-transferring flavoprotein <=> Crotonoyl-CoA + Reduced electron-transferring flavoprotein + CO2 (R02488, EC 1.3.8.6). Catalysed by glutaryl-CoA dehydrogenase: H6H00_00625, H6H00_05735, H6H00_24210.
Crotonoyl-CoA => (S)-3-Hydroxybutanoyl-CoA. (S)-3-Hydroxybutanoyl-CoA <=> Crotonoyl-CoA + H2O (R03026, EC 4.2.1.17). Catalysed by enoyl-CoA hydratase: H6H00_11735, H6H00_14235, H6H00_20220, H6H00_19090; 3-hydroxyacyl-CoA dehydrogenase / enoyl-CoA hydratase / 3-hydroxybutyryl-CoA epimerase: H6H00_05035.
(S)-3-Hydroxybutanoyl-CoA => Acetoacetyl-CoA. (S)-3-Hydroxybutanoyl-CoA + NAD+ <=> Acetoacetyl-CoA + NADH + H+ (R01975, EC 1.1.1.35). Catalysed by 3-hydroxyacyl-CoA dehydrogenase / enoyl-CoA hydratase / 3-hydroxybutyryl-CoA epimerase: H6H00_05035.
Acetoacetyl-CoA => Acetyl-CoA. 2 Acetyl-CoA <=> CoA + Acetoacetyl-CoA (R00238, EC 2.3.1.9). Catalysed by acetyl-CoA C-acetyltransferase: H6H00_00315, H6H00_00855, H6H00_04085, H6H00_05040, H6H00_07405, H6H00_08905, H6H00_14130, H6H00_19230, H6H00_20430, H6H00_19575.
5-Hydroxykynurenine => 5-Hydroxykynurenamine. 5-Hydroxykynurenamine + CO2 <=> 5-Hydroxykynurenine (R04909, EC 4.1.1.28). Catalysed by aromatic-L-amino-acid/L-tryptophan decarboxylase: H6H00_21875.
5-Hydroxyindoleacetaldehyde => 5-Hydroxyindoleacetate. 5-Hydroxyindoleacetaldehyde + NAD+ + H2O <=> 5-Hydroxyindoleacetate + H+ + NADH (R04903, EC 1.2.1.3). Catalysed by aldehyde dehydrogenase (NAD+): H6H00_29260, H6H00_29470, H6H00_00680, H6H00_12865, H6H00_15225, H6H00_18350, H6H00_19275.

Name of this pathway: Tryptophan metabolism - Pseudonocardia petroleophila
KEGG pathway ppel00380
Class: Metabolism > Amino acid metabolism
